Organism: Pseudonocardia petroleophila. Proteins placed by automatic annotation (unreviewed entries).

Sub-pathway: L-glutamate from L-proline
Step 1 of 2: proline dehydrogenase (EC 1.5.5.2). Genes: H6H00_31590 (A0A7G7MI88)
  L-proline + a quinone = (S)-1-pyrroline-5-carboxylate + a quinol + H(+) [RHEA:23784]
Step 2 of 2: L-glutamate gamma-semialdehyde dehydrogenase (EC 1.2.1.88). Genes: pruA (H6H00_31615, A0A7G7MI93)
  L-glutamate 5-semialdehyde + NAD(+) + H2O = L-glutamate + NADH + 2 H(+) [RHEA:30235]

Pathway: L-proline degradation into L-glutamate (amino-acid degradation) in Pseudonocardia petroleophila.
